Organism: Kiritimatiella glycovorans. Proteins placed by automatic annotation (unreviewed entries).

Sub-pathway: acetyl-CoA from acetate
Step 1 of 2: acetate kinase (EC 2.7.2.1). Genes: ackA (L21SP4_01445, A0A0G3EE05)
  acetate + ATP = acetyl phosphate + ADP [RHEA:11352]

Pathway: acetyl-CoA biosynthesis (metabolic intermediate biosynthesis) in Kiritimatiella glycovorans.
